Urate degradation in Spirosoma foliorum

Class: Purine metabolism. Proteins placed by automatic annotation (unreviewed entries).

Sub-pathway: (S)-allantoin from urate
Step 1 of 3: factor independent urate hydroxylase (EC 1.7.3.3). Genes: pucL (H3H32_12465, A0A7G5H3E5)
  urate + O2 + H2O = 5-hydroxyisourate + H2O2 [RHEA:21368]
